Organism: Tripterygium wilfordii
Source: MapMan bin assignment (PLAZA 5.0)

Genes assigned to this bin (1):
- TWI09G0522

MapMan bin: Chromatin organisation > post-translational histone modification > histone acetylation > NuA4 histone acetyltransferase complex > assembly platform > assembly platform component TRA1
Identifier: 12.3.1.1.2.2
Parent bin: Chromatin organisation > post-translational histone modification > histone acetylation > NuA4 histone acetyltransferase complex > assembly platform
